Integrated stress response (ISR) signaling pathway - Rickettsiales endosymbiont of Stachyamoeba lipophora
KEGG pathway ren04156
Organism: Rickettsiales endosymbiont of Stachyamoeba lipophora (Prokaryotes > Bacteria > Alphaproteobacteria > unclassified Rickettsiales)
The steps and any description are KEGG's general ones. This genome's genes are matched to them by orthology.
Class: Cellular Processes > Cell growth and death

Genes:
  htpG (EF513_01880): molecular chaperone HtpG [K04079]
  EF513_01670: tRNA-Met [K14230]
  EF513_04970: tRNA-Met [K14230]
  EF513_06440: tRNA-Met [K14230]
  dnaK (EF513_04035): molecular chaperone DnaK [K04043]
  groL (EF513_00890): chaperonin GroEL [K04077; EC 5.6.1.7]
